Osbpl11
Organism: Mus musculus (translated from human by orthology)
Identifier: G5E8A0

Regulation collected from pathway and interaction resources:
- Signalling regulators without a cited paper, each acts on Osbpl11: Chek1 [HPRD, PhosphoSite, iPTMnet, phosphoELM]
- Binding partners, no direction known: App [HINT, InnateDB; PMID 21244100, 21832049]; Osbpl9 [HINT, IntAct; PMID 19615732, 20599956, 22906437, 35271311]